Aliivibrio_sp__A16_bc60__testmultiplegenomes_RAST_fbamodel_SEED_model (TheMEMOLab/SalmonMicrobialGenomeAtlas_SMGA): Glycerolipid metabolism
Organism: Aliivibrio sp.
3 reactions and 8 genes.
The model file names no subsystems; reactions are grouped by the subsystem or pathway that their identifiers have in BiGG, VMH, KEGG or MetaCyc, so a group may be only a fragment of its pathway.

1. ATP:glycerol 3-phosphotransferase, EC 2.7.1.30
   ATP + Glycerol → ADP + H+ + Glycerol-3-phosphate  (cytosol_0)
   Genes: Aliivibrio_sp._A16_bc60__testmultiplegenomes.RAST.CDS.2777

2. Glycerol:NAD+ oxidoreductase, EC 1.1.1.-, 1.1.1.1, 1.1.1.21
   NAD + Glycerol ⇌ NADH + H+ + D-Glyceraldehyde  (cytosol_0)
   Genes: Aliivibrio_sp._A16_bc60__testmultiplegenomes.RAST.CDS.1544 or Aliivibrio_sp._A16_bc60__testmultiplegenomes.RAST.CDS.1817 or Aliivibrio_sp._A16_bc60__testmultiplegenomes.RAST.CDS.3102 or Aliivibrio_sp._A16_bc60__testmultiplegenomes.RAST.CDS.1730 or Aliivibrio_sp._A16_bc60__testmultiplegenomes.RAST.CDS.3099

3. D-Glyceraldehyde:NAD+ oxidoreductase, EC 1.2.1.3
   H2O + NAD + D-Glyceraldehyde → NADH + 2 H+ + Glycerate  (cytosol_0)
   Genes: Aliivibrio_sp._A16_bc60__testmultiplegenomes.RAST.CDS.1727 or Aliivibrio_sp._A16_bc60__testmultiplegenomes.RAST.CDS.2457